Pathway: Vitamin B6 metabolism - Sulfodiicoccus acidiphilus
KEGG pathway sacd00750
Organism: Sulfodiicoccus acidiphilus (Prokaryotes > Archaea > Thermoproteota > Sulfodiicoccus)
The steps and any description are KEGG's general ones. This genome's genes are matched to them by orthology.
Class: Metabolism > Metabolism of cofactors and vitamins

Reactions:
D-Ribose 5-phosphate + D-Glyceraldehyde 3-phosphate + L-Glutamine => Pyridoxal phosphate. D-Ribose 5-phosphate + D-Glyceraldehyde 3-phosphate + L-Glutamine <=> Pyridoxal phosphate + L-Glutamate + 3 H2O + Orthophosphate (R10089, EC 4.3.3.6). Catalysed by pyridoxal 5'-phosphate synthase pdxS subunit: HS1genome_2395; pyridoxal 5'-phosphate synthase pdxT subunit: HS1genome_2394.
O-Phospho-4-hydroxy-L-threonine => 4-Hydroxy-L-threonine. O-Phospho-4-hydroxy-L-threonine + H2O <=> 4-Hydroxy-L-threonine + Orthophosphate (R05086, EC 4.2.3.1). Catalysed by threonine synthase: HS1genome_0436, HS1genome_0763, HS1genome_1060.

Modules complete in this genome:
Pyridoxal phosphate biosynthesis, R5P + glyceraldehyde-3P + glutamine => pyridoxal-P (M00916)
